Clusters of the STRING functional association network
Organism: Aspergillus sclerotialis

Chitinase activity: PHISCL_10624 (Glycosyl hydrolases family 18); PHISCL_09221 (Uncharacterized protein); PHISCL_08715 (Chitinase); PHISCL_07933 (Chitinase); PHISCL_10738 (Chitinase); PHISCL_04324 (Beta-hexosaminidase); PHISCL_04161 (Uncharacterized protein); PHISCL_05483 (Chitinase); PHISCL_03005 (Chitinase); PHISCL_03729 (Fungal cellulose binding domain protein); PHISCL_03006 (Chitinase); PHISCL_05749 (Chitinase); PHISCL_06992 (Uncharacterized protein); PHISCL_06308 (Chitinase); PHISCL_03730 (Chitinase); PHISCL_03007 (Chitinase); PHISCL_00692 (Chitinase)
Glycoside hydrolase family 18, catalytic domain, and Beta-hexosaminidase: PHISCL_10624 (Glycosyl hydrolases family 18); PHISCL_09221 (Uncharacterized protein); PHISCL_08715 (Chitinase); PHISCL_07933 (Chitinase); PHISCL_04324 (Beta-hexosaminidase); PHISCL_05483 (Chitinase); PHISCL_03005 (Chitinase); PHISCL_03729 (Fungal cellulose binding domain protein); PHISCL_05749 (Chitinase); PHISCL_06992 (Uncharacterized protein); PHISCL_06308 (Chitinase); PHISCL_00692 (Chitinase)
Glyco_18, and Glycosyl hydrolase family 20, domain 2: PHISCL_09221 (Uncharacterized protein); PHISCL_08715 (Chitinase); PHISCL_07933 (Chitinase); PHISCL_05483 (Chitinase); PHISCL_00692 (Chitinase)
Protein of unknown function DUF1688, and DSBA-like thioredoxin domain: PHISCL_10704 (Conserved fungal protein); PHISCL_10460 (Conserved fungal protein); PHISCL_08534 (DSBA-like thioredoxin domain protein); PHISCL_05934 (Conserved fungal protein); PHISCL_04645 (IgE-binding protein); PHISCL_01436 (Extracellular protein); PHISCL_05157 (DSBA-like thioredoxin domain protein); PHISCL_00857 (GTP cyclohydrolase); PHISCL_04098 (DSBA-like thioredoxin domain protein); PHISCL_02317 (Conserved fungal protein)
Protein of unknown function DUF1688: PHISCL_10704 (Conserved fungal protein); PHISCL_10460 (Conserved fungal protein); PHISCL_05934 (Conserved fungal protein); PHISCL_00857 (GTP cyclohydrolase); PHISCL_02317 (Conserved fungal protein)
Mixed, incl. Metabolism of amine-derived hormones, and Lysine methyltransferase: PHISCL_10293 (S-adenosylmethionine-dependent methyltransferase); PHISCL_10570 (O-methyltransferase); PHISCL_09579 (Putative methyltransferase); PHISCL_09570 (PH domain-containing protein); PHISCL_07964 (Uncharacterized protein); PHISCL_07629 (GRIP domain-containing protein); PHISCL_07630 (Acetyltransferase); PHISCL_07765 (O-methyltransferase); PHISCL_08891 (DUF858 domain-containing protein); PHISCL_06587 (Uncharacterized protein); PHISCL_06251 (O-methyltransferase); PHISCL_05509 (Zinc finger protein); PHISCL_06146 (Glucosamine 6-phosphate N-acetyltransferase); EFM6 (Protein-lysine N-methyltransferase EFM6); PHISCL_06460 (Putative methyltransferase); PHISCL_04683 (Phosphate); PHISCL_04043 (Uncharacterized protein); PHISCL_04684 (Uncharacterized protein); PHISCL_08928 (O-methyltransferase); PHISCL_02653 (Uncharacterized protein); PHISCL_03423 (Uncharacterized protein); PHISCL_02351 (Phosphatase 2C); PHISCL_02108 (Uncharacterized protein); PHISCL_02253 (Uncharacterized protein); EFM7 (Protein N-terminal and lysine N-methyltransferase EFM7); PHISCL_02036 (DUF431 domain-containing protein); PHISCL_00449 (DUF890 domain-containing protein); PHISCL_00245 (O-methyltransferase); PHISCL_00605 (Acetyltransferase); PHISCL_00094 (Tyrosine decarboxylase); PHISCL_06252 (O-methyltransferase); PHISCL_06027 (Uncharacterized protein); PHISCL_04796 (O-methyltransferase); PHISCL_00093 (Kelch repeats protein); PHISCL_03017 (O-methyltransferase); PHISCL_00385 (Uncharacterized protein); PHISCL_02652 (O-methyltransferase); PHISCL_01801 (Uncharacterized protein)
Mixed, incl. Lysine methyltransferase, and Protein of unknown function DUF1769: PHISCL_10293 (S-adenosylmethionine-dependent methyltransferase); PHISCL_09579 (Putative methyltransferase); PHISCL_07964 (Uncharacterized protein); PHISCL_08891 (DUF858 domain-containing protein); PHISCL_06587 (Uncharacterized protein); PHISCL_05509 (Zinc finger protein); EFM6 (Protein-lysine N-methyltransferase EFM6); PHISCL_06460 (Putative methyltransferase); PHISCL_04043 (Uncharacterized protein); PHISCL_02653 (Uncharacterized protein); PHISCL_03423 (Uncharacterized protein); PHISCL_02108 (Uncharacterized protein); PHISCL_02253 (Uncharacterized protein); EFM7 (Protein N-terminal and lysine N-methyltransferase EFM7); PHISCL_02036 (DUF431 domain-containing protein); PHISCL_00449 (DUF890 domain-containing protein); PHISCL_06027 (Uncharacterized protein); PHISCL_00093 (Kelch repeats protein); PHISCL_01801 (Uncharacterized protein)
Mixed, incl. Lysine methyltransferase, and N-terminal protein amino acid methylation: PHISCL_10293 (S-adenosylmethionine-dependent methyltransferase); PHISCL_09579 (Putative methyltransferase); PHISCL_07964 (Uncharacterized protein); PHISCL_08891 (DUF858 domain-containing protein); PHISCL_05509 (Zinc finger protein); EFM6 (Protein-lysine N-methyltransferase EFM6); PHISCL_03423 (Uncharacterized protein); PHISCL_02253 (Uncharacterized protein); EFM7 (Protein N-terminal and lysine N-methyltransferase EFM7); PHISCL_02036 (DUF431 domain-containing protein); PHISCL_00093 (Kelch repeats protein); PHISCL_01801 (Uncharacterized protein)
Lysine methyltransferase, and Protein methylation: PHISCL_09579 (Putative methyltransferase); PHISCL_07964 (Uncharacterized protein); PHISCL_05509 (Zinc finger protein); PHISCL_02253 (Uncharacterized protein); PHISCL_01801 (Uncharacterized protein)
Protein of unknown function DUF1769, and Spermine/spermidine synthase domain: PHISCL_06587 (Uncharacterized protein); PHISCL_06460 (Putative methyltransferase); PHISCL_02653 (Uncharacterized protein); PHISCL_02108 (Uncharacterized protein); PHISCL_00449 (DUF890 domain-containing protein)
Metabolism of amine-derived hormones, and GRIP domain: PHISCL_10570 (O-methyltransferase); PHISCL_09570 (PH domain-containing protein); PHISCL_07629 (GRIP domain-containing protein); PHISCL_07630 (Acetyltransferase); PHISCL_07765 (O-methyltransferase); PHISCL_06251 (O-methyltransferase); PHISCL_06146 (Glucosamine 6-phosphate N-acetyltransferase); PHISCL_04683 (Phosphate); PHISCL_04684 (Uncharacterized protein); PHISCL_08928 (O-methyltransferase); PHISCL_02351 (Phosphatase 2C); PHISCL_00245 (O-methyltransferase); PHISCL_00605 (Acetyltransferase); PHISCL_00094 (Tyrosine decarboxylase); PHISCL_06252 (O-methyltransferase); PHISCL_04796 (O-methyltransferase); PHISCL_03017 (O-methyltransferase); PHISCL_00385 (Uncharacterized protein); PHISCL_02652 (O-methyltransferase)
Metabolism of amine-derived hormones, and GRIP domain: PHISCL_07629 (GRIP domain-containing protein); PHISCL_07630 (Acetyltransferase); PHISCL_06251 (O-methyltransferase); PHISCL_06146 (Glucosamine 6-phosphate N-acetyltransferase); PHISCL_08928 (O-methyltransferase); PHISCL_02351 (Phosphatase 2C); PHISCL_00245 (O-methyltransferase); PHISCL_00605 (Acetyltransferase); PHISCL_00094 (Tyrosine decarboxylase); PHISCL_06252 (O-methyltransferase); PHISCL_02652 (O-methyltransferase)
Mixed, incl. Protein sumoylation, and deSUMOylase activity: PHISCL_10894 (TOP4c domain-containing protein); PHISCL_10043 (MIZ zinc finger); PHISCL_10186 (Tyrosyl-DNA phosphodiesterase); PHISCL_05635 (Ulp1 protease family protein); PHISCL_05015 (DNA topoisomerase I); PHISCL_10053 (Ulp1 protease family protein); PHISCL_06405 (MIZ zinc finger protein); PHISCL_03693 (Ubiquitin-activating enzyme); PHISCL_01620 (SUMO activating enzyme); PHISCL_00927 (DNA topoisomerase 2); PHISCL_01044 (Uncharacterized protein); PHISCL_01291 (Ubiquitin-like modifier SUMO)
Mixed, incl. Diamine N-acetyltransferase activity, and GRIP domain: PHISCL_07629 (GRIP domain-containing protein); PHISCL_07630 (Acetyltransferase); PHISCL_06146 (Glucosamine 6-phosphate N-acetyltransferase); PHISCL_02351 (Phosphatase 2C); PHISCL_00605 (Acetyltransferase); PHISCL_00094 (Tyrosine decarboxylase)
SUMO is proteolytically processed, and SUMO activating enzyme complex: PHISCL_05635 (Ulp1 protease family protein); PHISCL_10053 (Ulp1 protease family protein); PHISCL_03693 (Ubiquitin-activating enzyme); PHISCL_01620 (SUMO activating enzyme); PHISCL_01291 (Ubiquitin-like modifier SUMO)
GRAM domain, and Metabolism of amine-derived hormones: PHISCL_10570 (O-methyltransferase); PHISCL_09570 (PH domain-containing protein); PHISCL_04683 (Phosphate); PHISCL_04684 (Uncharacterized protein); PHISCL_00385 (Uncharacterized protein)
Mixed, incl. TauD/TfdA-like domain, and Mss4-like superfamily: PHISCL_10401 (Uncharacterized protein); PHISCL_10394 (Uncharacterized protein); PHISCL_07884 (QDE-2-interacting protein); PHISCL_10409 (Uncharacterized protein); PHISCL_05953 (THUMP domain protein); PHISCL_10792 (Uncharacterized protein); PHISCL_08166 (Alpha-ketoglutarate-dependent taurine dioxygenase); PHISCL_08900 (Uncharacterized protein); PHISCL_06358 (Uncharacterized protein); PHISCL_00771 (Alpha-ketoglutarate-dependent taurine dioxygenase); PHISCL_00223 (Uncharacterized protein); PHISCL_00222 (Uncharacterized protein); PHISCL_03768 (Uncharacterized protein); PHISCL_00608 (Alpha-ketoglutarate-dependent taurine dioxygenase); PHISCL_03505 (SAP domain protein); PHISCL_00806 (Uncharacterized protein); PHISCL_01580 (Uncharacterized protein); PHISCL_01463 (Alpha-ketoglutarate-dependent taurine dioxygenase); PHISCL_00325 (Uncharacterized protein); PHISCL_00097 (Uncharacterized protein)
Mixed, incl. TauD/TfdA-like domain, and RNA acetylation: PHISCL_10394 (Uncharacterized protein); PHISCL_07884 (QDE-2-interacting protein); PHISCL_05953 (THUMP domain protein); PHISCL_08166 (Alpha-ketoglutarate-dependent taurine dioxygenase); PHISCL_08900 (Uncharacterized protein); PHISCL_06358 (Uncharacterized protein); PHISCL_00771 (Alpha-ketoglutarate-dependent taurine dioxygenase); PHISCL_00223 (Uncharacterized protein); PHISCL_00222 (Uncharacterized protein); PHISCL_03768 (Uncharacterized protein); PHISCL_00608 (Alpha-ketoglutarate-dependent taurine dioxygenase); PHISCL_03505 (SAP domain protein); PHISCL_00806 (Uncharacterized protein); PHISCL_01463 (Alpha-ketoglutarate-dependent taurine dioxygenase)
RNA acetylation, and TauD/TfdA-like domain: PHISCL_07884 (QDE-2-interacting protein); PHISCL_05953 (THUMP domain protein); PHISCL_08900 (Uncharacterized protein); PHISCL_00771 (Alpha-ketoglutarate-dependent taurine dioxygenase); PHISCL_00608 (Alpha-ketoglutarate-dependent taurine dioxygenase)
SAP domain, and Mss4-like superfamily: PHISCL_06358 (Uncharacterized protein); PHISCL_00223 (Uncharacterized protein); PHISCL_00222 (Uncharacterized protein); PHISCL_03505 (SAP domain protein); PHISCL_00806 (Uncharacterized protein)
Mixed, incl. Miscellaneous transport and binding events, and Haemolysin-III related: PHISCL_09753 (Cellular morphogenesis regulator DopA); PHISCL_09349 (Hemolysin-III related protein); PHISCL_08485 (PQ loop repeat protein); PHISCL_08419 (Mitochondrial carrier protein); PHISCL_08296 (PQ loop repeat protein); PHISCL_08486 (Uncharacterized protein); PHISCL_06343 (Endosomal peripheral membrane protein); PHISCL_06321 (IZH family channel protein); PHISCL_05717 (Uncharacterized protein); PHISCL_07414 (Cystinosin); PHISCL_11022 (Uncharacterized protein); PHISCL_03908 (Bacteriorhodopsin-like protein); PHISCL_04664 (HEAT repeat protein); PHISCL_07022 (Channel protein); PHISCL_08487 (Uncharacterized protein); PHISCL_02102 (Uncharacterized protein); PHISCL_01895 (Uncharacterized protein); PHISCL_02226 (Dyp-type peroxidase family); PHISCL_01375 (Uncharacterized protein); PHISCL_04790 (Uncharacterized protein); PHISCL_00230 (Uncharacterized protein); PHISCL_00053 (Uncharacterized protein); PHISCL_03750 (PQ loop repeat protein); PHISCL_00214 (Uncharacterized protein); PHISCL_00354 (Protein-ER retention protein); PHISCL_01576 (PQ loop repeat protein); PHISCL_01521 (Uncharacterized protein)
Mixed, incl. PQ-loop repeat, and Haemolysin-III related: PHISCL_09753 (Cellular morphogenesis regulator DopA); PHISCL_09349 (Hemolysin-III related protein); PHISCL_08485 (PQ loop repeat protein); PHISCL_08419 (Mitochondrial carrier protein); PHISCL_08296 (PQ loop repeat protein); PHISCL_08486 (Uncharacterized protein); PHISCL_06343 (Endosomal peripheral membrane protein); PHISCL_06321 (IZH family channel protein); PHISCL_07414 (Cystinosin); PHISCL_03908 (Bacteriorhodopsin-like protein); PHISCL_04664 (HEAT repeat protein); PHISCL_07022 (Channel protein); PHISCL_08487 (Uncharacterized protein); PHISCL_02102 (Uncharacterized protein); PHISCL_01895 (Uncharacterized protein); PHISCL_02226 (Dyp-type peroxidase family); PHISCL_01375 (Uncharacterized protein); PHISCL_00053 (Uncharacterized protein); PHISCL_03750 (PQ loop repeat protein); PHISCL_00354 (Protein-ER retention protein); PHISCL_01576 (PQ loop repeat protein); PHISCL_01521 (Uncharacterized protein)
Mixed, incl. PQ-loop repeat, and Haemolysin-III related: PHISCL_09349 (Hemolysin-III related protein); PHISCL_08419 (Mitochondrial carrier protein); PHISCL_08296 (PQ loop repeat protein); PHISCL_06321 (IZH family channel protein); PHISCL_03908 (Bacteriorhodopsin-like protein); PHISCL_07022 (Channel protein); PHISCL_02102 (Uncharacterized protein); PHISCL_01895 (Uncharacterized protein); PHISCL_02226 (Dyp-type peroxidase family); PHISCL_01375 (Uncharacterized protein); PHISCL_00053 (Uncharacterized protein); PHISCL_03750 (PQ loop repeat protein); PHISCL_01576 (PQ loop repeat protein)
Haemolysin-III related, and Basic amino acid transport: PHISCL_06321 (IZH family channel protein); PHISCL_03908 (Bacteriorhodopsin-like protein); PHISCL_07022 (Channel protein); PHISCL_01375 (Uncharacterized protein); PHISCL_00053 (Uncharacterized protein); PHISCL_03750 (PQ loop repeat protein)
Mixed, incl. Myosin-binding domain, and Positive regulation of sporulation: PHISCL_09753 (Cellular morphogenesis regulator DopA); PHISCL_08485 (PQ loop repeat protein); PHISCL_08486 (Uncharacterized protein); PHISCL_06343 (Endosomal peripheral membrane protein); PHISCL_04664 (HEAT repeat protein); PHISCL_08487 (Uncharacterized protein)
Class I peroxisomal membrane protein import, and Alpha-oxidation of phytanate: PHISCL_10955 (Maltose acetyltransferase); PHISCL_10000 (Integral membrane protein); PHISCL_09393 (Domain containing protein); PHISCL_08386 (Peroxisomal membrane protein PEX16); PHISCL_08201 (Beta-lactamase); PHISCL_06775 (Integral membrane protein); PHISCL_08141 (Integral membrane protein); PHISCL_05796 (Uncharacterized protein); PHISCL_05232 (ABC fatty acid transporter); PHISCL_05021 (Peroxisomal carrier protein); PHISCL_05112 (Uncharacterized protein); PHISCL_04403 (Peroxisomal membrane protein); PHISCL_10152 (Uncharacterized protein); PHISCL_07752 (Beta-lactamase); PHISCL_04509 (Peroxisomal biogenesis factor); PHISCL_05280 (Uncharacterized protein); PHISCL_03551 (PEX11 domain protein); PHISCL_02785 (Integral membrane protein); PHISCL_06190 (Mitochondrial carrier protein); PHISCL_03789 (Phytanoyl-CoA dioxygenase PhyH); PHISCL_02011 (Maltose acetyltransferase); PHISCL_07898 (ABC transporter); PHISCL_01424 (Mac domain-containing protein); PHISCL_01598 (Peroxisomal membrane protein); PHISCL_01566 (Uncharacterized protein); PHISCL_05485 (Peroxisomal membrane protein); PHISCL_04163 (Phytanoyl-CoA dioxygenase family protein); PHISCL_00238 (AAA domain-containing protein); PHISCL_00701 (Uncharacterized protein); PHISCL_00724 (Maltose acetyltransferase); PHISCL_03911 (Uncharacterized protein); PHISCL_00696 (Maltose acetyltransferase)
Class I peroxisomal membrane protein import, and Mpv17/PMP22: PHISCL_08386 (Peroxisomal membrane protein PEX16); PHISCL_05796 (Uncharacterized protein); PHISCL_05232 (ABC fatty acid transporter); PHISCL_05021 (Peroxisomal carrier protein); PHISCL_04403 (Peroxisomal membrane protein); PHISCL_10152 (Uncharacterized protein); PHISCL_04509 (Peroxisomal biogenesis factor); PHISCL_03551 (PEX11 domain protein); PHISCL_02785 (Integral membrane protein); PHISCL_06190 (Mitochondrial carrier protein); PHISCL_07898 (ABC transporter); PHISCL_01598 (Peroxisomal membrane protein); PHISCL_01566 (Uncharacterized protein); PHISCL_05485 (Peroxisomal membrane protein); PHISCL_00238 (AAA domain-containing protein); PHISCL_03911 (Uncharacterized protein)
Class I peroxisomal membrane protein import: PHISCL_08386 (Peroxisomal membrane protein PEX16); PHISCL_05021 (Peroxisomal carrier protein); PHISCL_04403 (Peroxisomal membrane protein); PHISCL_10152 (Uncharacterized protein); PHISCL_04509 (Peroxisomal biogenesis factor); PHISCL_03551 (PEX11 domain protein); PHISCL_02785 (Integral membrane protein); PHISCL_06190 (Mitochondrial carrier protein); PHISCL_01598 (Peroxisomal membrane protein); PHISCL_05485 (Peroxisomal membrane protein); PHISCL_00238 (AAA domain-containing protein)
Protein import into peroxisome membrane, and Protein C-terminus binding: PHISCL_08386 (Peroxisomal membrane protein PEX16); PHISCL_10152 (Uncharacterized protein); PHISCL_04509 (Peroxisomal biogenesis factor); PHISCL_05485 (Peroxisomal membrane protein); PHISCL_00238 (AAA domain-containing protein)
Maltose acetyltransferase, and Protein of unknown function DUF1349: PHISCL_09393 (Domain containing protein); PHISCL_08201 (Beta-lactamase); PHISCL_05112 (Uncharacterized protein); PHISCL_07752 (Beta-lactamase); PHISCL_05280 (Uncharacterized protein); PHISCL_02011 (Maltose acetyltransferase); PHISCL_01424 (Mac domain-containing protein); PHISCL_00701 (Uncharacterized protein); PHISCL_00724 (Maltose acetyltransferase); PHISCL_00696 (Maltose acetyltransferase)
Maltose acetyltransferase, and Protein of unknown function DUF1349: PHISCL_05112 (Uncharacterized protein); PHISCL_02011 (Maltose acetyltransferase); PHISCL_00701 (Uncharacterized protein); PHISCL_00724 (Maltose acetyltransferase); PHISCL_00696 (Maltose acetyltransferase)
Saccharopine dehydrogenase, NADP binding domain, and Monoamine oxidase activity: PHISCL_05013 (Uncharacterized protein); PHISCL_02397 (Amine oxidase); PHISCL_00380 (FAD dependent oxidoreductase); PHISCL_00379 (Saccharopine dehydrogenase); PHISCL_00383 (Saccharopine dehydrogenase); PHISCL_00013 (Saccharopine dehydrogenase)
Mostly uncharacterized, incl. Inorganic phosphate transmembrane transporter activity, and UbiE/COQ5 methyltransferase: PHISCL_10974 (Uncharacterized protein); PHISCL_10841 (Uncharacterized protein); PHISCL_09546 (MFS phosphate transporter); PHISCL_07224 (Cir_N domain-containing protein); PHISCL_06795 (Clr5 domain-containing protein); PHISCL_07160 (Zn(2)-C6 fungal-type domain-containing protein); PHISCL_05979 (Guanyl-specific ribonuclease); PHISCL_06101 (C6 finger domain protein); PHISCL_06866 (Uncharacterized protein); PHISCL_08431 (Uncharacterized protein); PHISCL_04508 (MFS phospholipid transporter Git1); PHISCL_03784 (Uncharacterized protein); PHISCL_08528 (Zn(2)-C6 fungal-type domain-containing protein); PHISCL_03658 (Metabolite transport protein); PHISCL_02544 (Phosphate transporter); PHISCL_08358 (Quinic acid utilization activator); PHISCL_01855 (MFS phosphate transporter); PHISCL_01957 (Metabolite transport protein); PHISCL_00042 (Phosphate transporter); PHISCL_03783 (Uncharacterized protein)
Mixed, incl. Inorganic phosphate transmembrane transporter activity, and CBF1-interacting co-repressor CIR, N-terminal domain: PHISCL_10974 (Uncharacterized protein); PHISCL_09546 (MFS phosphate transporter); PHISCL_07224 (Cir_N domain-containing protein); PHISCL_06795 (Clr5 domain-containing protein); PHISCL_07160 (Zn(2)-C6 fungal-type domain-containing protein); PHISCL_06101 (C6 finger domain protein); PHISCL_06866 (Uncharacterized protein); PHISCL_04508 (MFS phospholipid transporter Git1); PHISCL_08528 (Zn(2)-C6 fungal-type domain-containing protein); PHISCL_03658 (Metabolite transport protein); PHISCL_02544 (Phosphate transporter); PHISCL_08358 (Quinic acid utilization activator); PHISCL_01855 (MFS phosphate transporter); PHISCL_01957 (Metabolite transport protein); PHISCL_00042 (Phosphate transporter)
Inorganic phosphate transmembrane transporter activity, and Sugar transporter, conserved site: PHISCL_04508 (MFS phospholipid transporter Git1); PHISCL_03658 (Metabolite transport protein); PHISCL_02544 (Phosphate transporter); PHISCL_01957 (Metabolite transport protein); PHISCL_00042 (Phosphate transporter)
Mixed, incl. Clr5 domain, and MAP kinase activity: PHISCL_06795 (Clr5 domain-containing protein); PHISCL_07160 (Zn(2)-C6 fungal-type domain-containing protein); PHISCL_06101 (C6 finger domain protein); PHISCL_06866 (Uncharacterized protein); PHISCL_08358 (Quinic acid utilization activator)
Mixed, incl. UbiE/COQ5 methyltransferase, and Ribonuclease: PHISCL_10841 (Uncharacterized protein); PHISCL_05979 (Guanyl-specific ribonuclease); PHISCL_08431 (Uncharacterized protein); PHISCL_03784 (Uncharacterized protein); PHISCL_03783 (Uncharacterized protein)
Mixed, incl. Heterokaryon incompatibility, and UbiA prenyltransferase family: PHISCL_09613 (Fungal_trans domain-containing protein); PHISCL_07406 (Uncharacterized protein); PHISCL_06623 (Heterokaryon incompatibility protein HET); PHISCL_07058 (Uncharacterized protein); PHISCL_00005 (Uncharacterized protein); PHISCL_02459 (Fungal_trans domain-containing protein)
Mixed, incl. Protein C-terminus binding, and Adaptation of signaling pathway: PHISCL_08698 (Cell wall protein); PHISCL_06158 (Uncharacterized protein); PHISCL_09476 (Cytoplasm to vacuole targeting); PHISCL_08791 (FHA domain protein); PHISCL_02055 (ATP-dependent protease)
SGNH hydrolase-type esterase domain, and Starch and sucrose metabolism: PHISCL_09009 (Integral membrane protein); PHISCL_02423 (Integral membrane protein); PHISCL_07064 (Integral membrane protein); PHISCL_02969 (Uncharacterized protein); PHISCL_02970 (SGNH_hydro domain-containing protein); PHISCL_00935 (Integral membrane protein)
